# DNA damage response > nonhomologous end-joining (NHEJ) repair > KU-helicase-associated DNA exonuclease (WEX)

Organism: Triticum turgidum
Source: MapMan bin assignment (PLAZA 5.0)

Genes assigned to this bin (2):
- TRITD2Av1G002730
- TRITD2Bv1G003190

Identifier: 14.4.2
Parent bin: DNA damage response > nonhomologous end-joining (NHEJ) repair
